A KEGG organism pathway
Organism: Psychromonas ingrahamii (Prokaryotes > Bacteria > other Gammaproteobacteria > Psychromonas)
The steps and any description are KEGG's general ones. This genome's genes are matched to them by orthology.

[Reactions]
  Chloroacetic acid => Glycolate. Chloroacetic acid + H2O <=> Glycolate + Hydrochloric acid (R05287, EC 3.8.1.2, 3.8.1.3). Catalysed by 2-haloacid dehalogenase: Ping_2901; haloacetate dehalogenase: Ping_2087.

The pathway described above: Chlorocyclohexane and chlorobenzene degradation - Psychromonas ingrahamii
KEGG pathway pin00361
Class: Metabolism > Xenobiotics biodegradation and metabolism
